Pathway: Cytokine-cytokine receptor interaction - Pituophis catenifer annectens (San Diego gophersnake)
KEGG pathway pcae04060
Organism: Pituophis catenifer annectens (San Diego gophersnake) (Eukaryotes > Animals > Reptiles > Squamata)
Derived from the reference map by orthology, which does not show that the pathway is active here.
Class: Environmental Information Processing > Signaling molecules and interaction

Interactions and regulation (reference wiring, genes placed by orthology):
  139309344 [TNF] activates 139311000 [TNFRSF1A] and TNFRSF1B.
  IL12B activates the complex of IL12RB2 + IL12RB1.
  139310344 [IFNK] group (139310344 [IFNK], 139310346 [IFNK], 139310349 [IFNK], 139310352 [IFNK]) activates the complex of IFNAR2 + IFNAR1.
  IFNG activates the complex of 139317286 [IFNGR2] + IFNGR1.
  FASLG activates FAS.
  TGFB1 is linked to TGFBR2 (relation type not given).
  TGFB2 is linked to TGFBR2 (relation type not given).
  TGFB3 is linked to TGFBR2 and the complex of ACVRL1 + TGFBR2 (relation type not given).
  GDF15 is linked to TGFBR2 (relation type not given).
  BMP4 activates the complex of BMPR1A + ACVR2A, BMPR1A, the complex of BMPR1A + BMPR2, the complex of ACVR2A + BMPR1B, BMPR1B and the complex of BMPR2 + BMPR1B.
  GDF5 activates the complex of BMPR1A + ACVR2A, BMPR1A, the complex of BMPR1A + BMPR2, the complex of ACVR2A + BMPR1B, BMPR1B and the complex of BMPR2 + BMPR1B.
  GDF6 activates the complex of BMPR1A + ACVR2A, BMPR1A, the complex of BMPR1A + BMPR2, the complex of ACVR2A + BMPR1B, BMPR1B and the complex of BMPR2 + BMPR1B.
  IL15 activates the complex of IL15RA + IL2RG + IL2RB.
  EBI3 activates IL6ST.
  TNFSF10 activates 139323306 [TNFRSF10A_B].
  GDF2 is linked to the complex of ACVRL1 + ACVR2A and the complex of ACVRL1 + BMPR2 (relation type not given).
  INHA is linked to ACVR2A (relation type not given).
  GDF7 activates the complex of BMPR1A + ACVR2A, BMPR1A, the complex of BMPR1A + BMPR2, the complex of ACVR2A + BMPR1B, BMPR1B and the complex of BMPR2 + BMPR1B.
  CXCL13 activates CXCR5.
  CXCL12/139320643 [CXCL12] activates CXCR4 and ACKR3.
  CNTF activates the complex of CNTFR + IL6ST.
  LIF/139322121 [LIF] activates IL6ST.
  IL18 activates the complex of IL18RAP + IL18R1.
  EDA activates EDAR.
  EDA activates EDA2R.
  GDF11 is linked to ACVR2A, the complex of ACVR1B + ACVR2A and ACVR1B (relation type not given).
  TNFSF11 activates TNFRSF11B and TNFRSF11A.
  INHBB is linked to the complex of ACVR1B + ACVR2A, ACVR1B, the complex of ACVR1C + ACVR2A and ACVR1C (relation type not given).
  GDF1 is linked to the complex of ACVR1B + ACVR2A, ACVR1B, the complex of ACVR1C + ACVR2A and ACVR1C (relation type not given).
  NODAL is linked to the complex of ACVR1B + ACVR2A, ACVR1B, the complex of ACVR1C + ACVR2A and ACVR1C (relation type not given).
  MSTN activates ACVR1B.
  BMP5 activates the complex of ACVR2A + ACVR1, ACVR1, the complex of BMPR2 + ACVR1, the complex of BMPR1A + ACVR2A, BMPR1A, the complex of BMPR1A + BMPR2, the complex of BMPR1B + ACVR2A, BMPR1B and the complex of BMPR2 + BMPR1B.
  BMP6 activates the complex of ACVR2A + ACVR1, ACVR1, the complex of BMPR2 + ACVR1, the complex of BMPR1A + ACVR2A, BMPR1A, the complex of BMPR1A + BMPR2, the complex of BMPR1B + ACVR2A, BMPR1B and the complex of BMPR2 + BMPR1B.
  BMP7 activates the complex of ACVR2A + ACVR1, ACVR1, the complex of BMPR2 + ACVR1, the complex of BMPR1A + ACVR2A, BMPR1A, the complex of BMPR1A + BMPR2, the complex of BMPR1B + ACVR2A, BMPR1B and the complex of BMPR2 + BMPR1B.
  BMP8A activates the complex of ACVR2A + ACVR1, ACVR1, the complex of BMPR2 + ACVR1, the complex of BMPR1A + ACVR2A, BMPR1A, the complex of BMPR1A + BMPR2, the complex of BMPR1B + ACVR2A, BMPR1B and the complex of BMPR2 + BMPR1B.
  IL10 activates the complex of 139316697 [IL10RB] + IL10RA.
  139309030 [IL17F] activates the complex of IL17RA + IL17RC.
  IL17B activates IL17RB.
  IL17C activates IL17RE.
  CD40LG activates CD40.
  GDF9 is linked to the complex of ACVR1B + BMPR2 (relation type not given).
  EPO activates EPOR.
  PRL activates PRLR.
  139314228 [IL20] activates the complex of IL20RA + IL20RB and IL20RB.
  IL22 activates 139316697 [IL10RB].
  IL16 activates CD4.
  TNFSF13B activates TNFRSF13B.
  AMH is linked to the complex of ACVR1 + AMHR2 and the complex of BMPR1A + AMHR2 (relation type not given).
  139316468 [CSF3] activates CSF3R/139312054 [CSF3R].
  LEP activates LEPR.
  CSF1 activates CSF1R.

Genes:
  NGF (139314288): nerve growth factor, beta [K02582]
  139309344: tumor necrosis factor superfamily, member 2 [K03156]
  139311000: tumor necrosis factor receptor superfamily member 1A [K03158]
  CD40 (139315535): tumor necrosis factor receptor superfamily member 5 [K03160]
  CD40LG (139322725): tumor necrosis factor ligand superfamily member 5 [K03161]
  CXCR4 (139327254): C-X-C chemokine receptor type 4 [K04189]
  CXCR5 (139323225): C-X-C chemokine receptor type 5 [K04190]
  CX3CR1 (139311974): CX3C chemokine receptor 1 [K04192]
  ACKR3 (139327073): C-X-C chemokine receptor type 7 (atypical chemokine receptor 3) [K04304]
  139316732: interleukin 1 receptor type II [K04387]
  TGFBR2 (139310263): (RefSeq) TGF-beta receptor type-2 [K04388; EC 2.7.11.30]
  FASLG (139313737): (RefSeq) tumor necrosis factor ligand superfamily member 6 [K04389]
  FAS (139318716): tumor necrosis factor receptor superfamily member 6 [K04390]
  BMP4 (139308195): bone morphogenetic protein 4 [K04662]
  BMP5 (139324970): bone morphogenetic protein 5 [K04663]
  GDF5 (139314333): growth differentiation factor 5 [K04664]
  AMH (139308300): anti-mullerian hormone [K04665]
  NODAL (139323286): nodal [K04666]
  ACVR2A (139318059): (RefSeq) activin receptor type-2A isoform X1 [K04670; EC 2.7.11.30]
  BMPR2 (139309098): (RefSeq) bone morphogenetic protein receptor type-2 [K04671; EC 2.7.11.30]
  AMHR2 (139310722): (RefSeq) anti-Muellerian hormone type-2 receptor [K04672; EC 2.7.11.30]
  BMPR1A (139317807): (RefSeq) bone morphogenetic protein receptor type-1A [K04673; EC 2.7.11.30]
  ACVR1 (139315215): (RefSeq) activin receptor type-1 [K04675; EC 2.7.11.30]
  IFNG (139319080): interferon gamma [K04687]
  TNFSF10 (139318035): (RefSeq) tumor necrosis factor ligand superfamily member 10 [K04721]
  139323306: tumor necrosis factor receptor superfamily member 10A/B [K04722]
  IL6R (139322351): interleukin 6 receptor [K05055]
  IL11RA (139311567): interleukin 11 receptor alpha [K05056]
  OSMR (139311490): oncostatin M receptor [K05057]
  CNTFR (139311566): ciliary neurotrophic factor receptor [K05059]
  IL6ST (139311445): interleukin 6 signal transducer [K05060]
  139312054: granulocyte colony-stimulating factor receptor [K05061]
  CSF3R (139321200): granulocyte colony-stimulating factor receptor [K05061]
  LEPR (139313984): leptin receptor [K05062]
  IL12RB1 (139308248): interleukin 12 receptor beta-1 [K05063]
  IL12RB2 (139313976): interleukin 12 receptor beta-2 [K05064]
  139317047: granulocyte-macrophage colony-stimulating factor receptor alpha [K05066]
  IL2RB (139319715): interleukin 2 receptor beta [K05069]
  IL2RG (139322790): interleukin 2 receptor gamma [K05070]
  IL7R (139311498): interleukin 7 receptor [K05072]
  139325313: interleukin 9 receptor [K05073]
  IL15RA (139319864): interleukin 15 receptor alpha [K05074]
  IL21R (139325223): interleukin 21 receptor [K05075]
  IL13RA1 (139322607): interleukin 13 receptor alpha-1 [K05076]
  CRLF2 (139317232): thymic stromal-derived lymphopoietin receptor [K05078]
  EPOR (139312998): erythropoietin receptor [K05079]
  GHR (139313330): growth hormone receptor [K05080]
  PRLR (139311500): prolactin receptor [K05081]
  MPL (139314103): thrombopoietin receptor [K05082]
  CSF1R (139310231): (RefSeq) macrophage colony-stimulating factor 1 receptor [K05090; EC 2.7.10.1]
  IFNAR1 (139317288): interferon receptor 1 [K05130]
  IFNAR2 (139316698): interferon receptor 2 [K05131]
  IFNGR1 (139323068): interferon gamma receptor 1 [K05132]
  139317286: interferon gamma receptor 2 [K05133]
  IL10RA (139323241): interleukin 10 receptor alpha [K05134]
  139316697: interleukin 10 receptor beta [K05135]
  IL20RA (139323078): interleukin 20 receptor alpha [K05136]
  IL20RB (139321157): interleukin 20 receptor beta [K05137]
  IFNLR1 (139321181): interferon lambda receptor 1 [K05140]
  TNFRSF1B (139326177): tumor necrosis factor receptor superfamily member 1B [K05141]
  139326172: tumor necrosis factor receptor superfamily member 4 [K05142]
  TNFRSF9 (139326141): tumor necrosis factor receptor superfamily member 9 [K05146]
  TNFRSF11A (139316019): tumor necrosis factor receptor superfamily member 11A [K05147]
  TNFRSF11B (139314470): tumor necrosis factor receptor superfamily member 11B [K05148]
  TNFRSF13B (139325416): tumor necrosis factor receptor superfamily member 13B [K05150]
  TNFRSF19 (139317009): tumor necrosis factor receptor superfamily member 19 [K05155]
  RELT (139317148): tumor necrosis factor receptor superfamily member 19-like [K05156]
  TNFRSF21 (139327034): tumor necrosis factor receptor superfamily member 21 [K05157]
  EDAR (139316577): tumor necrosis factor receptor superfamily member EDAR [K05162]
  EDA2R (139322857): tumor necrosis factor receptor superfamily member 27 [K05163]
  IL17RA (139319791): interleukin 17 receptor A [K05164]
  IL17RB (139309546): interleukin 17 receptor B [K05165]
  IL17RC (139312187): interleukin 17 receptor C [K05166]
  IL17RE (139312186): interleukin 17 receptor E [K05168]
  IL18R1 (139316633): interleukin 18 receptor 1 [K05173]
  IL18RAP (139316276): interleukin 18 receptor accessory protein [K05174]
  139308423: C-C motif chemokine 3 [K05408]
  139322121: leukemia inhibitory factor [K05419]
  LIF (139322505): leukemia inhibitory factor [K05419]
  CNTF (139327436): ciliary neurotrophic factor [K05420]
  139316468: granulocyte colony-stimulating factor [K05423]
  LEP (139319612): leptin [K05424]
  IL12B (139310241): interleukin 12B [K05425]
  IL15 (139320610): interleukin 15 [K05433]
  EPO (139324949): erythropoietin [K05437]
  PRL (139315955): prolactin [K05439]
  139310344: interferon alpha-8-like [K05441]
  139310346: interferon alpha-2-like [K05441]
  139310349: interferon alpha-8-like [K05441]
  139310352: interferon alpha-8-like [K05441]
  IL10 (139315079): interleukin 10 [K05443]
  IL22 (139319079): interleukin 22 [K05445]
  CSF1 (139314122): macrophage colony-stimulating factor 1 [K05453]
  TNFSF11 (139316603): tumor necrosis factor ligand superfamily member 11 [K05473]
  TNFSF13B (139327065): tumor necrosis factor ligand superfamily member 13B [K05476]
  TNFSF14 (139310958): tumor necrosis factor ligand superfamily member 14 [K05477]
  EDA (139322767): ectodysplasin-A [K05480]
  IL18 (139323163): interleukin 18 [K05482]
  IL17B (139309767): interleukin 17B [K05490]
  IL17C (139323747): interleukin 17C [K05491]
  IL17D (139317019): interleukin 17D [K05492]
  139309030: interleukin 17F [K05494]
  GDF1 (139308327): growth differentiation factor 1 [K05495]
  BMP3 (139320504): bone morphogenetic protein 3 [K05496]
  MSTN (139327138): growth differentiation factor 8 [K05497]
  INHA (139327356): inhibin, alpha [K05500]
  GDF2 (139316549): growth differentiation factor 2 [K05503]
  GDF15 (139308262): growth differentiation factor 15 [K05504]
  139316204: C motif chemokine [K05507]
  CCL28 (139311472): C-C motif chemokine 28 [K05513]
  CD4 (139311027): T-cell surface glycoprotein CD4 [K06454]
  CXCL12 (139316480): C-X-C motif chemokine 12 [K10031]
  139320643: C-X-C motif chemokine 12 [K10031]
  CXCL13 (139320686): C-X-C motif chemokine 13 [K10032]
  CXCL14 (139309710): C-X-C motif chemokine 14 [K10033]
  139324940: C-X-C motif chemokine 16 [K10035]
  139318941: C-C motif chemokine 5 [K12499]
  139320475: C-X-C motif chemokine 11 [K12672]
  TGFB1 (139321025): transforming growth factor beta-1 [K13375]
  TGFB2 (139320649): transforming growth factor beta-2 [K13376]
  TGFB3 (139314974): transforming growth factor beta-3 [K13377]
  ACVR1B (139310659): (RefSeq) activin receptor type-1B isoform X1 [K13567; EC 2.7.11.30]
  ACVR1C (139327226): (RefSeq) activin receptor type-1C isoform X1 [K13568; EC 2.7.11.30]
  BMPR1B (139320692): (RefSeq) bone morphogenetic protein receptor type-1B [K13578; EC 2.7.11.30]
  ACVRL1 (139310658): (RefSeq) activin receptor type-1-like [K13594; EC 2.7.11.30]
  BMP6 (139314810): bone morphogenetic protein 6 [K16620]
  BMP7 (139314445): bone morphogenetic protein 7 [K16621]
  BMP8A (139320800): bone morphogenetic protein 8 [K16622]
  GDF6 (139315694): growth differentiation factor 6 [K20012]
  GDF7 (139308838): growth differentiation factor 7 [K20013]
  139308424: C-C motif chemokine 14 [K21092]
  IL16 (139323879): interleukin 16 [K22628]
  IL31RA (139311446): interleukin 31 receptor subunit alpha [K22630]
  139314228: interleukin 20 [K22667]
  GDF9 (139309730): growth differentiation factor 9 [K22673]
  GDF11 (139310589): growth differentiation factor 11 [K22679]
  INHBB (139327301): inhibin beta B chain [K22687]
  139310764: inhibin beta E chain [K22689]
  EBI3 (139308377): interleukin 27 subunit beta [K24476]
  RELL2 (139313727): RELT-like protein [K26541]
  RELL1 (139320387): RELT-like protein [K26541]
